Organism: Arabidopsis thaliana
Source: MapMan bin assignment (MapMan store resource 532)

Ribitol kinase (1):
AT4G30310

Hydrolase (1):
FHY1

Synthetase (2):
- AT5G08340 (Nucleotidylyl transferase superfamily protein)
- AT5G23330 (Nucleotidylyl transferase superfamily protein)

Pyrophosphatase (1):
NUDX23

Monofunctional GTP cyclohydrolase II (1):
RIBA3

Bifunctional GTP cyclohydrolase II (RibA) and DHBP synthase (1):
- GCH (GTP cyclohydrolase II)

Pyrimidine deaminase (1):
- PyrD (Cytidine/deoxycytidylate deaminase family protein)

Pyrimidine reductase (1):
- PHS1

Pyrimidine phosphatase (1):
AT4G11570

Lumazine synthase (1):
- COS1 (6,7-dimethyl-8-ribityllumazine synthase / DMRL synthase / lumazine synthase / riboflavin synthase)

Riboflavin synthase (1):
- AT2G20690 (lumazine-binding family protein)

Riboflavin kinase (1):
FMN/FHY

MapMan bin: Coenzyme metabolism > FMN/FAD biosynthesis
Identifier: 7.10
Parent bin: Coenzyme metabolism
Child terms with annotated genes: Coenzyme metabolism > FMN/FAD biosynthesis > ribitol kinase (1); Coenzyme metabolism > FMN/FAD biosynthesis > FMN hydrolase (1); Coenzyme metabolism > FMN/FAD biosynthesis > FAD synthetase (RibF) (2); Coenzyme metabolism > FMN/FAD biosynthesis > FAD pyrophosphatase (1); Coenzyme metabolism > FMN/FAD biosynthesis > monofunctional GTP cyclohydrolase II (RibA) (1); Coenzyme metabolism > FMN/FAD biosynthesis > bifunctional GTP cyclohydrolase II (RibA) and DHBP synthase (RibB) (1); Coenzyme metabolism > FMN/FAD biosynthesis > pyrimidine deaminase (PyrD) (1); Coenzyme metabolism > FMN/FAD biosynthesis > pyrimidine reductase (PyrR) (1); Coenzyme metabolism > FMN/FAD biosynthesis > pyrimidine phosphatase (PyrP) (1); Coenzyme metabolism > FMN/FAD biosynthesis > lumazine synthase (RibE) (1); Coenzyme metabolism > FMN/FAD biosynthesis > riboflavin synthase (RibC) (1); Coenzyme metabolism > FMN/FAD biosynthesis > riboflavin kinase (1)
